# Streptomycin biosynthesis - Spirochaeta africana
KEGG pathway sfc00521
Organism: Spirochaeta africana (Prokaryotes > Bacteria > Spirochaetota > Spirochaeta)
Genes are placed on KEGG's reference pathway by orthology. The organism may not use every step.
Class: Metabolism > Biosynthesis of other secondary metabolites

dTDP-L-Rha biosynthesis, Glc-1P => dTDP-L-Rha (module M00793, partly present)
1. D-Glucose 1-phosphate => dTDP-glucose. dTTP + D-Glucose 1-phosphate <=> Diphosphate + dTDP-glucose (R02328, EC 2.7.7.24). Catalysed by glucose-1-phosphate thymidylyltransferase: Spiaf_0031.
2. dTDP-glucose => dTDP-4-oxo-6-deoxy-D-glucose. dTDP-glucose <=> dTDP-4-oxo-6-deoxy-D-glucose + H2O (R06513, EC 4.2.1.46). Catalysed by dTDP-glucose 4,6-dehydratase: Spiaf_0030.
3. dTDP-4-oxo-6-deoxy-D-glucose => dTDP-4-dehydro-beta-L-rhamnose. Reaction R06514. No gene is listed for this step.
4. dTDP-4-dehydro-beta-L-rhamnose => dTDP-L-rhamnose. dTDP-L-rhamnose + NADP+ <=> dTDP-4-dehydro-beta-L-rhamnose + NADPH + H+ (R02777, EC 1.1.1.133). Catalysed by dTDP-4-dehydrorhamnose reductase: Spiaf_0109.

Further reactions
D-Glucose 1-phosphate <=> D-Glucose 6-phosphate (R08639, EC 5.4.2.2). Catalysed by phosphoglucomutase: Spiaf_0830.
1D-myo-Inositol 3-phosphate => myo-Inositol. 1D-myo-Inositol 3-phosphate + H2O <=> myo-Inositol + Orthophosphate (R01187, EC 3.1.3.25). Catalysed by myo-inositol-1(or 4)-monophosphatase: Spiaf_0242.
D-Glucose => D-Glucose 6-phosphate. ATP + D-Glucose <=> ADP + D-Glucose 6-phosphate (R00299, EC 2.7.1.2). Catalysed by glucokinase: Spiaf_1278; glucokinase: Spiaf_2818.
